One subsystem of Gut microbiome atlas model msp_0297, a genome-scale metabolic model of Anaerotruncus sp. AT3 (metagenomic species pangenome msp_0297): 4 reactions.
The model file names no subsystems; reactions are grouped by the subsystem or pathway that their identifiers have in BiGG, VMH, KEGG or MetaCyc, so a group may be only a fragment of its pathway.

1. Acetyl-CoA:orthophosphate acetyltransferase, EC 2.3.1.8
   Phosphate + Acetyl-CoA + H+ <-> CoA + Acetylphosphate  (cytosol)

2. ATP:acetate phosphotransferase, EC 2.7.2.1, 2.7.2.15
   ADP + Acetylphosphate -> ATP + Acetate + H+  (cytosol)

3. rxn01758
   H2O + NAD + 3-Sulfinoalanine -> NADH + H+ + L-Cysteate  (cytosol)

4. acetyl-phosphate:sulfite S-acetyltransferase (acyl-phosphate, EC 2.3.3.15
   Phosphate + H+ + Sulfoacetaldehyde -> Sulfite + Acetylphosphate  (cytosol)

Subsystem: Taurine and hypotaurine metabolism